A KEGG organism pathway
Organism: Equus asinus (ass) (Eukaryotes > Animals > Mammals > Perissodactyla)
Derived from the reference map by orthology, which does not show that the pathway is active here.

## Interactions and regulation (reference wiring, genes placed by orthology)
TLR9 activates MYD88.
TLR2/TLR4 activates MYD88.
HGF activates MET.
ITGAL group (ITGAL, 106827902 [ITGB2], 106842975 [ITGB2], 123278215 [ITGB2]) binds ICAM1.
CD40LG binds CD40.

## Genes
TNF (106825034): tumor necrosis factor isoform X1 [K03156]
CD40 (106843047): tumor necrosis factor receptor superfamily member 5 isoform X1 [K03160]
CD40LG (106825790): CD40 ligand [K03161]
LOC106838557 (106838557): interleukin 1 beta [K04519]
LOC123286234 (123286234): interleukin 1 beta [K04519]
LOC123286693 (123286693): interleukin 1 beta [K04519]
LRP1 (106832930): prolow-density lipoprotein receptor-related protein 1 isoform X1 [K04550]
THBS3 (106828497): thrombospondin-3 isoform X1 [K04659]
THBS4 (106841151): thrombospondin-4 [K04659]
COMP (106846480): LOW QUALITY PROTEIN: cartilage oligomeric matrix protein [K04659]
THBS2 (106846766): thrombospondin-2 isoform X1 [K04659]
IFNG (106843591): interferon gamma [K04687]
MYD88 (106834265): myeloid differentiation primary response protein MyD88 isoform X1 [K04729]
MET (106829287): hepatocyte growth factor receptor [K05099; EC 2.7.10.1]
IL6 (106824372): interleukin-6 [K05405]
IL12A (106824114): interleukin-12 subunit alpha [K05406]
CSF3 (106826390): granulocyte colony-stimulating factor [K05423]
IL10 (106823331): interleukin 10 [K05443]
HGF (106840178): hepatocyte growth factor isoform X1 [K05460]
IL18 (106840220): interleukin 18 [K05482]
ITGAL (106831918): integrin alpha-L isoform X1 [K05718]
SDC1 (106835580): syndecan-1 isoform X2 [K06257]
CD36 (106833451): platelet glycoprotein 4 [K06259]
106827902: LOW QUALITY PROTEIN: integrin beta-2-like [K06464]
106842975: integrin beta-2 [K06464]
123278215: integrin beta-2-like isoform X1 [K06464]
PECAM1 (106835543): platelet endothelial cell adhesion molecule isoform X1 [K06471]
ICAM1 (106841519): intercellular adhesion molecule 1 [K06490]
SELE (106833805): E-selectin isoform X1 [K06494]
SELP (106833801): P-selectin isoform X1 [K06496]
CD81 (106824104): CD81 antigen [K06508]
VCAM1 (106837775): vascular cell adhesion protein 1 isoform X1 [K06527]
KLRB1 (106837421): killer cell lectin-like receptor subfamily B member 1 isoform X1 [K06543]
ACKR1 (106835735): atypical chemokine receptor 1 [K06574]
GYPA (106829159): glycophorin-A [K06575]
GYPC (106823080): glycophorin-C [K06576]
KLRK1 (106837402): NKG2-D type II integral membrane protein [K06728]
CXCL8 (106835113): interleukin-8 [K10030]
TLR2 (106821799): toll-like receptor 2 [K10159]
TLR4 (106824214): toll-like receptor 4 isoform X1 [K10160]
TLR9 (106821763): toll-like receptor 9 [K10161]
106833872: uncharacterized protein LOC106833872 [K10785]
106842561: uncharacterized protein LOC106842561 [K10785]
TGFB1 (106843812): transforming growth factor beta-1 proprotein isoform X1 [K13375]
TGFB2 (106836714): transforming growth factor beta-2 proprotein isoform X1 [K13376]
TGFB3 (106830938): transforming growth factor beta-3 proprotein isoform X1 [K13377]
HBA1 (106836157): hemoglobin subunit alpha [K13822]
123276910: hemoglobin subunit alpha [K13822]
LOC106844630 (106844630): C-C motif chemokine 2 [K14624]
SDC2 (106835423): syndecan-2 isoform X1 [K16336]
THBS1 (106835162): thrombospondin-1 [K16857]

Name of this pathway: Malaria - Equus asinus (ass)
KEGG pathway eai05144
Class: Human Diseases > Infectious disease: parasitic

Plasmodium protozoa are parasites that account for malaria infection. Sporozoite forms of the parasite are injected by mosquito bites under the skin and are carried to the liver where they develop into the merozoite form. Sporozoite invasion of hepatocytes is mediated by parasite surface protein like CSP. Subsequent infection into red blood cells (RBCs) by merozoites causes malaria disease via aberrant cytokine production and sequestration of parasite-infected red blood cells (pRBCs) to host endothelium. Microvasculature sequestration in the brain brings about cerebral malaria that can results in death or persisting neurological impairment. PfEMP1 has been suggested as the key adhesive molecule of pRBCs.
